Path2Models BMID000000142228: Biosynthesis of siderophore group nonribosomal peptides
Organism: Gordonia sp. KTR9
2 reactions and 2 genes.
The model assigns no subsystems; reactions are grouped by the KEGG pathway of their KEGG reaction, so a group may be only a fragment of its pathway. Arrows are two-way because the pipeline did not curate directions.

- chorismate(2-) ⇌ isochorismate(2-) in the intracellular. chorismate hydroxymutase (EC 5.4.4.2, 5.4.99.6), encoded by KTR9_3954 or KTR9_0492.
- pyruvate + salicylate ⇌ isochorismate(2-) in the intracellular. isochorismate pyruvate-lyase (salicylate-forming) (EC 4.2.99.21), encoded by KTR9_0492.